A KEGG organism pathway
Organism: Dermabacter hominis (Prokaryotes > Bacteria > Actinomycetota > Dermabacter)
Genes are placed on KEGG's reference pathway by orthology. The organism may not use every step.

[Genes]
* CYJ49_006250: HSP90 family protein [K04079]
* CYJ49_001035: tRNA-Ile [K14230]
* CYJ49_008885: tRNA-Met [K14230]
* CYJ49_009560: tRNA-Met [K14230]
* dnaK (CYJ49_002120): molecular chaperone DnaK [K04043]
* groL (CYJ49_004025): chaperonin GroEL [K04077; EC 5.6.1.7]
* groL (CYJ49_004390): chaperonin GroEL [K04077; EC 5.6.1.7]

The pathway described above: Integrated stress response (ISR) signaling pathway - Dermabacter hominis
KEGG pathway dhm04156
Class: Cellular Processes > Cell growth and death
